CTP biosynthesis via salvage pathway in Paenibacillus durus

Class: Pyrimidine metabolism. Proteins placed by automatic annotation (unreviewed entries).

Sub-pathway: CTP from cytidine
Step 1 of 3: uridine/cytidine kinase (EC 2.7.1.48). Genes: udk (PDUR_01285, A0A089IP05)
  cytidine + ATP = CMP + ADP + H(+) [RHEA:24674]
  uridine + ATP = UMP + ADP + H(+) [RHEA:16825]
